Organism: Schrenkiella parvula
Source: MapMan bin assignment (PLAZA 5.0)

Genes assigned to this bin (1):
- Sp1g39560

MapMan bin: Cell wall organisation > pectin > rhamnogalacturonan II > biosynthesis > 2-keto-3-deoxymanno-octulosonic acid (KDO) biosynthesis > CMP-KDO synthetase
Identifier: 21.3.3.1.2.3
Parent bin: Cell wall organisation > pectin > rhamnogalacturonan II > biosynthesis > 2-keto-3-deoxymanno-octulosonic acid (KDO) biosynthesis
